MapMan bin: Photosynthesis > CAM/C4 photosynthesis > phosphoenolpyruvate (PEP) carboxylase activity > regulatory PPC-phosphorylating kinase (PPCK)
Species: Beta vulgaris subsp. vulgaris
Database: MapMan bin assignment (MapMan store resource 534)
Identifier: 1.4.1.2
Parent bin: Photosynthesis > CAM/C4 photosynthesis > phosphoenolpyruvate (PEP) carboxylase activity

Genes assigned to this bin (2):
- bv3_049100_psio
- bv4_083500_djwd
